# Protein homeostasis > ubiquitin-proteasome system > 26S proteasome > 20S core particle > beta-type components > component beta type-3

Organism: Populus trichocarpa
Source: MapMan bin assignment (PLAZA 5.0)

Genes assigned to this bin (2):
- LOC7460968 (proteasome subunit beta type-3-A)
- LOC7460354 (proteasome subunit beta type-3-A)

Identifier: 19.2.5.1.2.3
Parent bin: Protein homeostasis > ubiquitin-proteasome system > 26S proteasome > 20S core particle > beta-type components
